Thyroid hormone biosynthesis in Capra hircus

Class: Hormone biosynthesis. Proteins placed by automatic annotation (unreviewed entries).

Member: NAD(P)H oxidase (H2O2-forming) (EC 1.6.3.1). Genes: DUOX1 (A0A452DXP0)
  NADPH + O2 + H(+) = H2O2 + NADP(+) [RHEA:11260]
  NADH + O2 + H(+) = H2O2 + NAD(+) [RHEA:11264]
Member: NAD(P)H oxidase (H2O2-forming) (EC 1.6.3.1). Genes: DUOX1 (A0A452DXQ7), DUOX2 (A0A452EE42)
  NADH + O2 + H(+) = H2O2 + NAD(+) [RHEA:11264]
  NADPH + O2 + H(+) = H2O2 + NADP(+) [RHEA:11260]
Member: iodide peroxidase (EC 1.11.1.8). Genes: TPO (A0A452FIT4)
  [thyroglobulin]-3-iodo-L-tyrosine + iodide + H2O2 + H(+) = [thyroglobulin]-3,5-diiodo-L-tyrosine + 2 H2O [RHEA:48960]
  [thyroglobulin]-3-iodo-L-tyrosine + [thyroglobulin]-3,5-diiodo-L-tyrosine + H2O2 = [thyroglobulin]-3,3',5-triiodo-L-thyronine + [thyroglobulin]-dehydroalanine + 2 H2O [RHEA:48968]
  2 iodide + H2O2 + 2 H(+) = diiodine + 2 H2O [RHEA:23336]
  [thyroglobulin]-L-tyrosine + iodide + H2O2 + H(+) = [thyroglobulin]-3-iodo-L-tyrosine + 2 H2O [RHEA:48956]
  2 [thyroglobulin]-3,5-diiodo-L-tyrosine + H2O2 = [thyroglobulin]-L-thyroxine + [thyroglobulin]-dehydroalanine + 2 H2O [RHEA:48964]
Member: iodide peroxidase (EC 1.11.1.8). Genes: TPO (A0A452FIR9)
  2 [thyroglobulin]-3,5-diiodo-L-tyrosine + H2O2 = [thyroglobulin]-L-thyroxine + [thyroglobulin]-dehydroalanine + 2 H2O [RHEA:48964]
  [thyroglobulin]-L-tyrosine + iodide + H2O2 + H(+) = [thyroglobulin]-3-iodo-L-tyrosine + 2 H2O [RHEA:48956]
  [thyroglobulin]-3-iodo-L-tyrosine + [thyroglobulin]-3,5-diiodo-L-tyrosine + H2O2 = [thyroglobulin]-3,3',5-triiodo-L-thyronine + [thyroglobulin]-dehydroalanine + 2 H2O [RHEA:48968]
  [thyroglobulin]-3-iodo-L-tyrosine + iodide + H2O2 + H(+) = [thyroglobulin]-3,5-diiodo-L-tyrosine + 2 H2O [RHEA:48960]
  2 iodide + H2O2 + 2 H(+) = diiodine + 2 H2O [RHEA:23336]
